EMBL GEMs Marinospirillum minutulum DSM 6287: Butanoate metabolism
Organism: Marinospirillum minutulum DSM 6287
3 reactions and 2 genes.
The model file names no subsystems; reactions are grouped by the subsystem or pathway that their identifiers have in BiGG, VMH, KEGG or MetaCyc, so a group may be only a fragment of its pathway.

1. Butyrate kinase, EC 2.7.2.7
   ATP + Butyrate (n-C4:0) => ADP + Butanoyl phosphate  (cytosol)

2. Phosphate butyryltransferase, EC 2.3.1.19
   Butanoyl-CoA + Phosphate <=> CoA + Butanoyl phosphate  (cytosol)
   Genes: WP_051168235.1

3. HCO3 equilibration reaction, EC 4.2.1.1
   CO2 + H2O <=> H+ + Bicarbonate  (cytosol)
   Genes: WP_027849098.1 (can also be spontaneous)

Genes: WP_027849098.1, WP_051168235.1